MapMan bin: Protein modification > phosphorylation > TKL protein kinase superfamily > LRR-VI protein kinase families > protein kinase (LRR-VI-2)
Species: Panicum hallii
Database: MapMan bin assignment (PLAZA 5.0)
Identifier: 18.4.1.6.2
Parent bin: Protein modification > phosphorylation > TKL protein kinase superfamily > LRR-VI protein kinase families

Genes assigned to this bin (10):
Pahal.2G499000, Pahal.3G002000, Pahal.3G183200, Pahal.3G244400, Pahal.3G323900, Pahal.5G209700, Pahal.5G516300, Pahal.7G233700, Pahal.7G342800, Pahal.9G500800
